One subsystem of EMBL GEMs Pseudomonas guineae LMG 24016, a genome-scale metabolic model of Pseudomonas guineae LMG 24016: 10 reactions and 14 genes.
The model file names no subsystems; reactions are grouped by the subsystem or pathway that their identifiers have in BiGG, VMH, KEGG or MetaCyc, so a group may be only a fragment of its pathway.

reaction | equation | compartment | EC | gene rule | PMID
Alanine glyoxylate aminotransferase  irreversible | L-Alanine + Glyoxylate ⇌ Glycine + Pyruvate | cytosol | 2.6.1.44 | WP_090239635.1 | -
Glycine hydroxymethyltransferase, reversible | L-Serine + 5,6,7,8-Tetrahydrofolate ⇌ Glycine + H2O + 5,10-Methylenetetrahydrofolate | cytosol | 2.1.2.1 | WP_090240120.1 or WP_090244109.1 | -
D-serine dehydrogenase | NADP+ + D-Serine ⇌ 2-Aminomalonate semialdehyde + H+ + NADPH | cytosol | - | WP_090241929.1 | -
L-serine dehydrogenase | NADP+ + L-Serine ⇌ 2-Aminomalonate semialdehyde + H+ + NADPH | cytosol | 1.1.1.276 | WP_090241929.1 or WP_090243633.1 | -
Glycerate kinase | ATP + (R)-Glycerate → D-Glycerate 2-phosphate + ADP + H+ | cytosol | 2.7.1.31 | WP_090242076.1 | -
Phosphoglycerate dehydrogenase | 3-Phospho-D-glycerate + NAD+ → 3-Phosphohydroxypyruvate + H+ + NADH | cytosol | 1.1.1.95 | WP_090241356.1 | -
Phosphoserine transaminase | 3-Phosphohydroxypyruvate + L-Glutamate → 2-Oxoglutarate + O-Phospho-L-serine | cytosol | 2.6.1.52 | WP_090241482.1 | -
Phosphoserine phosphatase (L-serine) | H2O + O-Phospho-L-serine → Phosphate + L-Serine | cytosol | 3.1.3.3 | WP_090240237.1 or WP_090240540.1 or WP_090240567.1 | -
L-serine deaminase | L-Serine → Ammonium + Pyruvate | cytosol | 4.3.1.19 | WP_090239569.1 or WP_090240762.1 or WP_090244142.1 | -
L-threonine dehydrogenase | NAD+ + L-Threonine → L-2-Amino-3-oxobutanoate + H+ + NADH | cytosol | 1.1.1.103 | - | -

Genes: WP_090239635.1, WP_090241929.1, WP_090240120.1, WP_090244109.1, WP_090242076.1, WP_090243633.1, WP_090241356.1, WP_090241482.1, WP_090240237.1, WP_090240540.1, WP_090240567.1, WP_090239569.1, WP_090240762.1, WP_090244142.1

Subsystem: Glycine and Serine Metabolism